Organism: Homo sapiens
Evidence: text mining, prediction, high-throughput screens or automatic expansion of pathway diagrams; not curated as such by hand

Text-mined or predicted regulation:
- Transcription factors without a cited paper, each regulates transcription of [this gene product]: CEBPA, CTCF, EGR1, ESR1, ETS1, HNF4A, TFAP2C [PAZAR, DoRothEA confidence D]; CTCFL, MBD3 [ReMap, DoRothEA confidence D]; TGIF2 [ARACNe-GTEx, ReMap, DoRothEA confidence C]; ZNF263 [ARACNe-GTEx, PAZAR, DoRothEA confidence D]

Target: OGFR
Identifier: Q9NZT2
Protein name: Opioid growth factor receptor